# Lactobacillus amylovorus GRL 1112

Carbohydrate-active enzymes of this genome, by CAZy family (locus or protein name [GenBank protein]).
Taxonomy ID: 695560
Lineage: cellular organisms; Bacteria; Bacillati; Bacillota; Bacilli; Lactobacillales; Lactobacillaceae; Lactobacillus; Lactobacillus amylovorus
Glycoside Hydrolases (GH) in 34 proteins; GlycosylTransferases (GT) in 34 proteins; Carbohydrate Esterases (CE) in 1 proteins; Carbohydrate-Binding Modules (CBM) in 6 proteins

GH1
  LA2_03770 [ADQ58727.1]
  LA2_04660 [ADQ58900.1]
  LA2_04590 [ADQ58888.1]
  LA2_08975 [ADQ59704.1]
  LA2_04640 [ADQ58896.1]
  LA2_01265 (fragment) [ADQ58250.1]
GH2
  LA2_08360 [ADQ59581.1]
GH3
  LA2_04095 [ADQ58792.1]
GH4
  LA2_09470 [ADQ59801.1]
GH8
  LA2_00625 (fragment) [ADQ58125.1]
GH13
  LA2_08275 [ADQ59566.1]
  LA2_03530 [ADQ58684.1]
  LA2_10280 [ADQ59957.1]
  LA2_05300 (fragment) [ADQ59021.1]
GH25
  LA2_06435 [ADQ59232.1]
  LA2_03190 [ADQ58616.1]
  LA2_05930 [ADQ59145.1]
  LA2_07550 [ADQ59429.1]
  LA2_07565 [ADQ59432.1]
  LA2_10445 [ADQ59990.1]
GH31
  LA2_09990 [ADQ59901.1]
  LA2_00795 [ADQ58156.1]
GH32
  LA2_02065 [ADQ58404.1]
GH36
  LA2_08280 [ADQ59567.1]
GH42
  LA2_08345 [ADQ59578.1]
GH65
  LA2_10270 [ADQ59955.1]
GH73
  LA2_01030 [ADQ58203.1]
  LA2_02845 [ADQ58549.1]
GH170
  LA2_10370 [ADQ59975.1]
GHnc
  LA2_07625 [ADQ59444.1]
GT1
  LA2_09565 (fragment) [ADQ59820.1]
  LA2_09575 (fragment) [ADQ59822.1]
GT2
  LA2_00620 [ADQ58124.1]
  LA2_00710 [ADQ58142.1]
  LA2_00985 [ADQ58194.1]
  LA2_02600 [ADQ58502.1]
  LA2_09535 [ADQ59814.1]
  LA2_09675 [ADQ59842.1]
  LA2_09550 [ADQ59817.1]
  LA2_09700 [ADQ59845.1]
  LA2_09705 [ADQ59846.1]
  LA2_09710 [ADQ59847.1]
GT4
  LA2_02360 [ADQ58458.1]
  LA2_02805 [ADQ58541.1]
  LA2_05325 [ADQ59026.1]
  LA2_09520 [ADQ59811.1]
  LA2_09715 [ADQ59848.1]
  LA2_02355 (fragment) [ADQ58457.1]
GT5
  LA2_03520 (GlgA) [ADQ58682.1]
GT8
  LA2_00385 [ADQ58077.1]
  LA2_00380 [ADQ58076.1]
  LA2_00375 [ADQ58075.1]
GT11
  LA2_09560 (fragment) [ADQ59819.1]
GT14
  LA2_09570 [ADQ59821.1]
GT26
  LA2_02800 [ADQ58540.1]
GT28
  LA2_04245 (MurG) [ADQ58822.1]
GT32
  LA2_02835 [ADQ58547.1]
GT35
  LA2_03525 [ADQ58683.1]
GT51
  LA2_08950 [ADQ59699.1]
  LA2_06530 [ADQ59251.1]
GT119
  LA2_04370 [ADQ58847.1]
  LA2_04090 [ADQ58791.1]
GT125
  LA2_09540 [ADQ59815.1]
GTnc
  LA2_09555 [ADQ59818.1]
CE9
  LA2_00800 [ADQ58157.1]
CBM34+GH13
  LA2_10275 [ADQ59956.1]
CBM41+CBM48+GH13
  LA2_02565 [ADQ58495.1]
CBM48+GH13
  LA2_03505 [ADQ58679.1]
CBM50
  LA2_05030 [ADQ58969.1]
CBM66+GH32+CBM66
  LA2_08740 [ADQ59657.1]